# Ctnnbl1
Organism: Rattus norvegicus (translated from human by orthology)
Identifier: A0A8I6AHN5

Regulation collected from pathway and interaction resources:
1. Signalling regulators without a cited paper, each activates Ctnnbl1: A0A8I5Y5L2 [Cui2007, Wang]
2. Binding partners, no direction known: A6K1D0 [Cui2007, Wang]; Cdc5l [HINT, IntAct, Lit-BM-17; PMID 20176811, 24269683, 24598747, 35271311, 21385873]; Ctnnbl1 [HINT, Lit-BM-17; PMID 24598747]; Cwc15 [HINT, IntAct, Lit-BM-17; PMID 20176811, 33961781, 35271311, 22365833, 26186194]; Pir [Cui2007, Wang]; Spp1 [HPRD, SPIKE; PMID 16189514, 16713569]; Wasf1 [Cui2007, Wang]; Wasf2 [Cui2007, Wang]